Propanoate degradation in Escherichia coli CFT073

Class: Organic acid metabolism. Proteins placed by automatic annotation (unreviewed entries).

Member: aconitate hydratase (EC 4.2.1.3); 2-methylcitrate dehydratase (EC 4.2.1.79). Genes: prpD (c0453, A0A0H2V4Q7)
  citrate = D-threo-isocitrate [RHEA:10336]
  (2S,3S)-2-methylcitrate = 2-methyl-cis-aconitate + H2O [RHEA:17725]
Member: aconitate hydratase (EC 4.2.1.3); 2-methylisocitrate dehydratase (EC 4.2.1.99). Genes: acnB (c0147, A0A0H2V4N5)
  citrate = D-threo-isocitrate [RHEA:10336]
  (2S,3R)-3-hydroxybutane-1,2,3-tricarboxylate = 2-methyl-cis-aconitate + H2O [RHEA:17941]
Member: methylisocitrate lyase (EC 4.1.3.30). Genes: prpB (c0451, A0A0H2V5C1)
  (2S,3R)-3-hydroxybutane-1,2,3-tricarboxylate = pyruvate + succinate [RHEA:16809]
